UDP-alpha-D-glucuronate biosynthesis in Ruegeria marisrubri

Class: Nucleotide-sugar biosynthesis. Proteins placed by automatic annotation (unreviewed entries).

Sub-pathway: UDP-alpha-D-glucuronate from UDP-alpha-D-glucose
Step 1 of 1: UDP-glucose 6-dehydrogenase (EC 1.1.1.22). Genes: AVO45_08550 (A0A0X3TQI1)
  UDP-alpha-D-glucose + 2 NAD(+) + H2O = UDP-alpha-D-glucuronate + 2 NADH + 3 H(+) [RHEA:23596]
